Organism: Penicillium flavigenum. Proteins placed by automatic annotation (unreviewed entries).

Sub-pathway: 5-amino-1-(5-phospho-D-ribosyl)imidazole from N(2)-formyl-N(1)-(5-phospho-D-ribosyl)glycinamide
Step 1 of 2: phosphoribosylformylglycinamidine synthase (EC 6.3.5.3). Genes: PENFLA_c012G05054 (A0A1V6TAI5)
  N(2)-formyl-N(1)-(5-phospho-beta-D-ribosyl)glycinamide + L-glutamine + ATP + H2O = 2-formamido-N(1)-(5-O-phospho-beta-D-ribosyl)acetamidine + L-glutamate + ADP + phosphate + H(+) [RHEA:17129]
Step 2 of 2: phosphoribosylformylglycinamidine cyclo-ligase (EC 6.3.3.1); phosphoribosylamine--glycine ligase (EC 6.3.4.13). Genes: PENFLA_c019G01302 (A0A1V6SYX9)
  2-formamido-N(1)-(5-O-phospho-beta-D-ribosyl)acetamidine + ATP = 5-amino-1-(5-phospho-beta-D-ribosyl)imidazole + ADP + phosphate + H(+) [RHEA:23032]
  5-phospho-beta-D-ribosylamine + glycine + ATP = N(1)-(5-phospho-beta-D-ribosyl)glycinamide + ADP + phosphate + H(+) [RHEA:17453]

Sub-pathway: 5-amino-1-(5-phospho-D-ribosyl)imidazole-4-carboxylate from 5-amino-1-(5-phospho-D-ribosyl)imidazole (carboxylase route)
Step 1 of 1: phosphoribosylaminoimidazole carboxylase (EC 4.1.1.21). Genes: PENFLA_c048G03772 (A0A1V6SHE5)
  5-amino-1-(5-phospho-D-ribosyl)imidazole-4-carboxylate + H(+) = 5-amino-1-(5-phospho-beta-D-ribosyl)imidazole + CO2 [RHEA:10792]

Sub-pathway: IMP from 5-formamido-1-(5-phospho-D-ribosyl)imidazole-4-carboxamide
Step 1 of 1: IMP cyclohydrolase (EC 3.5.4.10); phosphoribosylaminoimidazolecarboxamide formyltransferase (EC 2.1.2.3). Genes: PENFLA_c005G01825 (A0A1V6TPL1)
  IMP + H2O = 5-formamido-1-(5-phospho-D-ribosyl)imidazole-4-carboxamide [RHEA:18445]
  (6R)-10-formyltetrahydrofolate + 5-amino-1-(5-phospho-beta-D-ribosyl)imidazole-4-carboxamide = 5-formamido-1-(5-phospho-D-ribosyl)imidazole-4-carboxamide + (6S)-5,6,7,8-tetrahydrofolate [RHEA:22192]

Sub-pathway: N(1)-(5-phospho-D-ribosyl)glycinamide from 5-phospho-alpha-D-ribose 1-diphosphate
Step 1 of 2: amidophosphoribosyltransferase (EC 2.4.2.14). Genes: PENFLA_c028G01350 (A0A1V6SRP2)
  5-phospho-beta-D-ribosylamine + L-glutamate + diphosphate = 5-phospho-alpha-D-ribose 1-diphosphate + L-glutamine + H2O [RHEA:14905]

Not placed at a step:
Other members. Genes: PENFLA_c026G07391 (A0A1V6ST50)

Pathway: IMP biosynthesis via de novo pathway (purine metabolism) in Penicillium flavigenum.
